Redox homeostasis > enzymatic reactive oxygen scavenging > superoxide dismutase activities > copper chaperone (CCS)
Aquilegia oxysepala, MapMan bin assignment (PLAZA 5.0)

Identifier: 10.2.1.4
Parent bin: Redox homeostasis > enzymatic reactive oxygen scavenging > superoxide dismutase activities

Genes assigned to this bin (1):
- Aqoxy7G00527
